Sulfur metabolism - Moschus berezovskii (Chinese forest musk deer)
KEGG pathway mbez00920
Organism: Moschus berezovskii (Chinese forest musk deer) (Eukaryotes > Animals > Mammals > Artiodactyla)
The steps and any description are KEGG's general ones. This genome's genes are matched to them by orthology.
Class: Metabolism > Energy metabolism

[Reactions]
* Sulfate <=> Adenylyl sulfate. ATP + Sulfate <=> Diphosphate + Adenylyl sulfate (R00529, EC 2.7.7.4). Catalysed by 3'-phosphoadenosine 5'-phosphosulfate synthase: PAPSS2 (129555576), PAPSS1 (129561820).
* Adenylyl sulfate => 3'-Phosphoadenylyl sulfate. ATP + Adenylyl sulfate <=> ADP + 3'-Phosphoadenylyl sulfate (R00509, EC 2.7.1.25). Catalysed by 3'-phosphoadenosine 5'-phosphosulfate synthase: PAPSS2, PAPSS1.
* 3'-Phosphoadenylyl sulfate => Adenylyl sulfate. 3'-Phosphoadenylyl sulfate + H2O <=> Adenylyl sulfate + Orthophosphate (R00508, EC 3.1.3.7). Catalysed by 3'(2'), 5'-bisphosphate nucleotidase: BPNT1 (129551680); Golgi-resident PAP phosphatase: BPNT2 (129560094).
* Sulfite => Sulfate. Sulfite + Oxygen + H2O <=> Sulfate + Hydrogen peroxide (R00533, EC 1.8.3.1). Catalysed by sulfite oxidase: SUOX (129536189).
* Hydrogen sulfide => S-Sulfanylglutathione. Hydrogen sulfide + Glutathione + Quinone <=> S-Sulfanylglutathione + Hydroquinone (R11929, EC 1.8.5.8). Catalysed by eukaryotic sulfide quinone oxidoreductase: SQOR (129562542).
* S-Sulfanylglutathione => Sulfite. S-Sulfanylglutathione + Oxygen + H2O <=> Glutathione + Sulfite (R08678, EC 1.13.11.18). Catalysed by sulfur dioxygenase: ETHE1 (129546745).
* Methanethiol => Hydrogen sulfide. Methanethiol + Oxygen + H2O <=> Hydrogen sulfide + Formaldehyde + Hydrogen peroxide (R01851, EC 1.8.3.4). Catalysed by methanethiol oxidase: SELENBP1 (129541441).
* Thiosulfate => Sulfite. Thiosulfate + Cyanide ion <=> Sulfite + Thiocyanate (R01931, EC 2.8.1.1). Catalysed by thiosulfate/3-mercaptopyruvate sulfurtransferase: MPST (129536308), TST (129536309).
